Pathway: Tight junction - Miniopterus natalensis (Natal long-fingered bat)
KEGG pathway mna04530
Organism: Miniopterus natalensis (Natal long-fingered bat) (Eukaryotes > Animals > Mammals > Chiroptera)
Projected from a reference pathway through KEGG orthologs, so not all of it need apply to this organism.
Class: Cellular Processes > Cellular community - eukaryotes

Tight junctions (TJs) are essential for establishing a selectively permeable barrier to diffusion through the paracellular space between neighboring cells. TJs are composed of at least three types of transmembrane protein -occludin, claudin and junctional adhesion molecules (JAMs)- and a cytoplasmic 'plaque' consisting of many different proteins that form large complexes. These are proposed to be involved in junction assembly, barrier regulation, cell polarity, gene transcription, and other pathways.

[Interactions and regulation (reference wiring, genes placed by orthology)]
CRB3 binds PARD6G/PARD6B/PARD6A and PALS1.
PARD6G/PARD6B/PARD6A binds PALS1 and PRKCI/PRKCZ.
PRKCI/PRKCZ binds AMOT/AMOTL1/AMOTL2.
PRKCI/PRKCZ activates PARD3 and LLGL2/LLGL1 by phosphorylation.
AMOT/AMOTL1/AMOTL2 inhibits ARHGAP17.
ARHGAP17 inhibits CDC42/107540891 [CDC42] and RAC1.
PARD3 inhibits TIAM1.
TIAM1 activates RAC1.
LLGL2/LLGL1 binds DLG1 and SCRIB.
PALS1 binds MPP4, PATJ and MPDZ.
PATJ binds AMOT/AMOTL1/AMOTL2.
MPDZ binds AMOT/AMOTL1/AMOTL2.
CDC42/107540891 [CDC42] activates PARD6G/PARD6B/PARD6A.
PPP2CA group (PPP2CA, PPP2CB, PPP2R1A, PPP2R1B, PPP2R2C, PPP2R2A, PPP2R2D, PPP2R2B) inhibits PRKCI/PRKCZ by dephosphorylation.
NF2 inhibits AMOT/AMOTL1/AMOTL2.
CLDN34 group (CLDN34, CLDN2, CLDN22, CLDN15, CLDN19, CLDN6, CLDN9, CLDN3, CLDN4, CLDN16, CLDN20, CLDN25, CLDN7, CLDN1, CLDN18, CLDN14, CLDN11, CLDN10, CLDN17, CLDN5, CLDN12, 107541286 [CLDN], 107541287 [CLDN]) binds CLDN34 group.
CLDN34 group binds TJP3, PARD3 and TJP1.
TJP3 binds PATJ.
TJP1 binds TJAP1.
TJAP1 binds the complex of DLG3 + DLG2.
TJP1 binds CGN and CGNL1.
CGN activates GATA4.
CGN inhibits ARHGEF2.
ARHGEF2 activates RHOA.
RHOA activates GATA4.
GATA4 induces expression of CLDN34 group.
CGNL1 inhibits ARHGEF2.
OCLN binds OCLN.
OCLN binds PARD3 and TJP1.
F11R/JAM2/JAM3 binds F11R/JAM2/JAM3.
F11R/JAM2/JAM3 binds PARD3 and TJP1.
POPDC1 binds POPDC1.
POPDC1 binds TJP1.
NEDD4/NEDD4L ubiquitinates DLG3.
MARVELD3/107524307 [MARVELD3] binds MARVELD3/107524307 [MARVELD3].
MARVELD3/107524307 [MARVELD3] inhibits MAP3K1.
MAP3K1 activates MAPK10/MAPK8/MAPK9 by phosphorylation.
MAPK10/MAPK8/MAPK9 activates JUN by phosphorylation.
JUN induces expression of CD1D/107541574 [CD1]/107541579 [CD1].
TJP1 inhibits YBX3/107544713 [CSDA].
CFTR binds TJP1 and NHERF1.
NHERF1 binds EZR/RDX/MSN.
EZR/RDX/MSN binds ACTG1/ACTB.
HSPA4 inhibits TJP1.
The complex of CDK4 + SYMPK + YBX3/107544713 [CSDA] binds CDK4.
The complex of CDK4 + SYMPK + YBX3/107544713 [CSDA] activates CCND1.
The complex of CDK4 + SYMPK + YBX3/107544713 [CSDA] induces expression of PCNA.
The complex of CDK4 + SYMPK + YBX3/107544713 [CSDA] represses expression of ERBB2 and RUNX1.
Calcium cation activates MAP3K5.
MAP3K5 activates MAP2K7.
MAP2K7 activates MAPK10/MAPK8/MAPK9.
MAPK10/MAPK8/MAPK9 activates SRC.
SRC activates TJP1 and OCLN by phosphorylation.
PRKCE activates EZR/RDX/MSN by phosphorylation.
TJP1 binds CTTN/HCLS1 and VASP.
CGN binds ARHGEF18.
ARHGEF18 activates RHOA.
ARHGEF18 binds PATJ.
RHOA activates ROCK1/ROCK2.
ROCK1/ROCK2 activates MYL2.
CTTN/HCLS1 binds ACTR2 group (ACTR2, ACTR3B, ACTR3, ARPC5L, ARPC5, ARPC4, ARPC3, ARPC1A, ARPC1B, ARPC2), ACTG1/ACTB and WHAMM/WAS.
PPP2CA group inhibits OCLN by dephosphorylation.
The complex of ACTR2 group + ACTG1/ACTB + WHAMM/WAS binds ACTR2 group.
PARD3 activates PATJ.
RAB13 inhibits PRKACA/PRKACB.
PRKACA/PRKACB activates VASP by phosphorylation.
IGSF5 binds IGSF5.
IGSF5 binds MAGI1.
MAGI1 binds SYNPO and ACTN4/ACTN1.
ACTN4/ACTN1 binds MICALL2.
MICALL2 binds RAB8A/RAB8B and RAB13.
PRKCI/PRKCZ inhibits EPB41L4B by phosphorylation.
PRKCI/PRKCZ binds PARD6G/PARD6B/PARD6A.
PRKCI/PRKCZ activates STK11 by phosphorylation.
EPB41L4B activates ARHGEF18.
STK11 activates PRKAA1 group (PRKAA1, PRKAA2, PRKAB2, PRKAB1, PRKAG1, PRKAG2, PRKAG3) by phosphorylation.
STK11 activates ARHGEF18.
PRKAA1 group indirectly activates MYL2 by phosphorylation.
MYL2 activates MYH11 group (MYH11, MYH14, MYH10, MYH9, MYL6B, MYL6, MYL9, 107533389 [MYL6], 107544330 [MYL9], 107535889 [MYL12], 107535890 [MYL12]).
ACTG1/ACTB binds SYNPO and ACTN4/ACTN1.
MARVELD2 binds MARVELD2.
MARVELD2 binds TJP1 and TUBAL3 group (TUBAL3, TUBA1C, TUBA4A, TUBA8, 107530489 [TUBA], 107528244 [TUBA], 107528245 [TUBA], 107524827 [TUBA], 107541660 [TUBA]).
TUBAL3 group activates CDC42/107540891 [CDC42].
CDC42/107540891 [CDC42] activates WHAMM/WAS.
WHAMM/WAS binds ACTR2 group and ACTG1/ACTB.
ACTR2 group binds ACTG1/ACTB.
TJP1 binds TUBAL3 group.
F11R binds F11R.
F11R binds AFDN.
AFDN binds TJP1/TJP2 and RAP1A.
RAP1A indirectly activates ITGB1.
TJP1/TJP2 binds RAPGEF2.
RAPGEF2 activates RAP2C.
RAP2C inhibits RHOA.
F11R binds RAPGEF6 and TJP1/TJP2.
RAPGEF6 activates RAP1A.

[Genes]
CRB3 (107525750): protein crumbs homolog 3 [K06090]
CLDN34 (107533012): claudin-34 [K06087]
CLDN2 (107532131): claudin-2 [K06087]
CLDN22 (107541283): claudin-22-like [K06087]
107541286: putative claudin-24 [K06087]
107541287: claudin-22-like [K06087]
CLDN15 (107526510): claudin-15 [K06087]
CLDN19 (107531162): claudin-19 [K06087]
CLDN6 (107535846): claudin-6 [K06087]
CLDN9 (107535847): claudin-9 [K06087]
CLDN3 (107526582): claudin-3 [K06087]
CLDN4 (107526583): claudin-4 isoform X1 [K06087]
CLDN16 (107527366): claudin-16 [K06087]
CLDN20 (107527824): claudin-20 [K06087]
CLDN25 (107531292): LOW QUALITY PROTEIN: putative claudin-25 [K06087]
CLDN7 (107544613): claudin-7 [K06087]
CLDN1 (107527299): claudin-1 [K06087]
CLDN18 (107546080): claudin-18 isoform X1 [K06087]
CLDN14 (107543691): claudin-14 [K06087]
CLDN11 (107529521): claudin-11 [K06087]
CLDN10 (107545903): claudin-10 isoform X1 [K06087]
CLDN17 (107539888): claudin-17 [K06087]
CLDN5 (107530497): claudin-5 [K06087]
CLDN12 (107541738): claudin-12 [K06087]
OCLN (107537805): occludin [K06088]
F11R (107535112): junctional adhesion molecule A [K06089]
JAM2 (107525477): junctional adhesion molecule B [K06735]
JAM3 (107540599): junctional adhesion molecule C isoform X1 [K06785]
POPDC1 (107540726): blood vessel epicardial substance [K21108]
CDC42 (107538414): cell division control protein 42 homolog isoform X1 [K04393]
107540891: cell division control protein 42 homolog [K04393]
PARD6G (107541559): partitioning defective 6 homolog gamma [K06093]
PARD6B (107538237): partitioning defective 6 homolog beta [K06093]
PARD6A (107542884): partitioning defective 6 homolog alpha [K06093]
PALS1 (107545672): MAGUK p55 subfamily member 5 isoform X1 [K06091]
MPP4 (107533926): MAGUK p55 subfamily member 4 [K21109]
TJP3 (107525633): tight junction protein ZO-3 [K06097]
PATJ (107531752): inaD-like protein [K06092]
MPDZ (107538093): multiple PDZ domain protein isoform X1 [K06095]
PRKCZ (107540144): protein kinase C zeta type [K18952; EC 2.7.11.13]
PRKCI (107529541): protein kinase C iota type [K06069; EC 2.7.11.13]
AMOT (107525794): angiomotin [K16819]
AMOTL1 (107532431): angiomotin-like protein 1 isoform X1 [K06104]
AMOTL2 (107546117): angiomotin-like protein 2 isoform X1 [K06104]
ARHGAP17 (107544776): rho GTPase-activating protein 17 isoform X1 [K20638]
RAC1 (107537599): LOW QUALITY PROTEIN: ras-related C3 botulinum toxin substrate 1 [K04392]
NF2 (107526198): merlin isoform X1 [K16684]
LLGL2 (107536644): lethal(2) giant larvae protein homolog 2 [K06094]
LLGL1 (107524532): lethal(2) giant larvae protein homolog 1 isoform X1 [K06094]
DLG1 (107527282): disks large homolog 1 isoform X1 [K12076]
SCRIB (107544221): protein scribble homolog isoform X1 [K16175]
PPP2CA (107525394): serine/threonine-protein phosphatase 2A catalytic subunit alpha isoform [K04382; EC 3.1.3.16]
PPP2CB (107534103): serine/threonine-protein phosphatase 2A catalytic subunit beta isoform [K04382; EC 3.1.3.16]
PPP2R1A (107540441): serine/threonine-protein phosphatase 2A 65 kDa regulatory subunit A alpha isoform [K03456]
PPP2R1B (107531299): serine/threonine-protein phosphatase 2A 65 kDa regulatory subunit A beta isoform [K03456]
PPP2R2C (107524098): protein phosphatase 2, regulatory subunit B, gamma [K04354]
PPP2R2A (107529884): serine/threonine-protein phosphatase 2A 55 kDa regulatory subunit B alpha isoform isoform X1 [K04354]
PPP2R2D (107530370): serine/threonine-protein phosphatase 2A 55 kDa regulatory subunit B delta isoform isoform X1 [K04354]
PPP2R2B (107529477): serine/threonine-protein phosphatase 2A 55 kDa regulatory subunit B beta isoform isoform X1 [K04354]
PARD3 (107525082): partitioning defective 3 homolog [K04237]
TIAM1 (107533494): T-lymphoma invasion and metastasis-inducing protein 1 [K05731]
TJP1 (107527961): tight junction protein ZO-1 [K05701]
TJAP1 (107536918): tight junction-associated protein 1 isoform X1 [K06105]
DLG2 (107532464): disks large homolog 2 isoform X1 [K12075]
DLG3 (107532901): disks large homolog 3 isoform X1 [K21098]
NEDD4 (107546531): E3 ubiquitin-protein ligase NEDD4 isoform X1 [K10591; EC 2.3.2.26]
NEDD4L (107545427): E3 ubiquitin-protein ligase NEDD4-like isoform X1 [K13305; EC 2.3.2.26]
CGN (107540783): cingulin [K06102]
CGNL1 (107533746): cingulin-like protein 1 [K21110]
ARHGEF2 (107543816): rho guanine nucleotide exchange factor 2 isoform X1 [K12791]
RHOA (107529450): transforming protein RhoA [K04513]
GATA4 (107527482): transcription factor GATA-4 [K09183]
MARVELD3 (107525289): MARVEL domain-containing protein 3-like [K21099]
107524307: MARVEL domain-containing protein 3-like [K21099]
MAP3K1 (107527145): mitogen-activated protein kinase kinase kinase 1 [K04416; EC 2.7.11.25]
MAPK10 (107537133): mitogen-activated protein kinase 10 isoform X1 [K04440; EC 2.7.11.24]
MAPK8 (107527953): mitogen-activated protein kinase 8 isoform X1 [K04440; EC 2.7.11.24]
MAPK9 (107528432): mitogen-activated protein kinase 9 isoform X1 [K04440; EC 2.7.11.24]
JUN (107536966): transcription factor AP-1 [K04448]
107541574: T-cell surface glycoprotein CD1e, membrane-associated-like [K06448]
CD1D (107541575): antigen-presenting glycoprotein CD1d-like [K06448]
107541579: T-cell surface glycoprotein CD1b-2-like isoform X1 [K06448]
CFTR (107524880): cystic fibrosis transmembrane conductance regulator [K05031; EC 5.6.1.6]
CDK4 (107546223): cyclin-dependent kinase 4 [K02089; EC 2.7.11.22]
YBX3 (107543062): Y-box-binding protein 3-like [K06099]
107544713: Y-box-binding protein 3-like [K06099]
SYMPK (107536751): symplekin isoform X1 [K06100]
PCNA (107536383): proliferating cell nuclear antigen [K04802]
CCND1 (107537434): G1/S-specific cyclin-D1 [K04503]
ERBB2 (107529006): receptor tyrosine-protein kinase erbB-2 [K05083; EC 2.7.10.1]
RUNX1 (107533502): runt-related transcription factor 1 [K08367]
HSPA4 (107525401): heat shock 70 kDa protein 4 [K09489]
NHERF1 (107542931): Na(+)/H(+) exchange regulatory cofactor NHE-RF1 [K13365]
EZR (107541875): ezrin [K08007]
RDX (107529991): radixin [K05762]
MSN (107534899): moesin [K05763]
PRKCE (107530341): protein kinase C epsilon type isoform X1 [K18050; EC 2.7.11.13]
ACTG1 (107539076): actin, cytoplasmic 2 [K05692]
ACTB (107537600): actin, cytoplasmic 1 [K05692]
CACNA1D (107534931): voltage-dependent L-type calcium channel subunit alpha-1D isoform X1 [K04851]
MAP3K5 (107530984): mitogen-activated protein kinase kinase kinase 5 [K04426; EC 2.7.11.25]
MAP2K7 (107529906): dual specificity mitogen-activated protein kinase kinase 7 isoform X1 [K04431; EC 2.7.12.2]
SRC (107542143): proto-oncogene tyrosine-protein kinase Src [K05704; EC 2.7.10.2]
CTTN (107540361): src substrate cortactin [K06106]
HCLS1 (107527398): hematopoietic lineage cell-specific protein [K06106]
ACTR2 (107545978): actin-related protein 2 [K17260]
ACTR3B (107524922): actin-related protein 3B [K18584]
ACTR3 (107526917): actin-related protein 3 [K18584]
ARPC1A (107540948): actin-related protein 2/3 complex subunit 1A isoform X1 [K05757]
ARPC1B (107540907): actin-related protein 2/3 complex subunit 1B [K05757]
ARPC2 (107524752): actin-related protein 2/3 complex subunit 2 isoform X1 [K05758]
ARPC3 (107529597): actin-related protein 2/3 complex subunit 3 [K05756]
ARPC4 (107534754): actin-related protein 2/3 complex subunit 4 [K05755]
ARPC5L (107535481): actin-related protein 2/3 complex subunit 5-like protein [K05754]
ARPC5 (107546303): actin-related protein 2/3 complex subunit 5 [K05754]
WHAMM (107539234): WASP homolog-associated protein with actin, membranes and microtubules [K20479]
WAS (107541349): wiskott-Aldrich syndrome protein [K05747]
VASP (107536769): vasodilator-stimulated phosphoprotein isoform X1 [K06274]
PRKACA (107544336): cAMP-dependent protein kinase catalytic subunit alpha [K04345; EC 2.7.11.11]
PRKACB (107543188): cAMP-dependent protein kinase catalytic subunit beta isoform X1 [K04345; EC 2.7.11.11]
RAB13 (107543760): ras-related protein Rab-13 isoform X1 [K06109]
ARHGEF18 (107540642): rho guanine nucleotide exchange factor 18 isoform X1 [K21066]
ROCK1 (107535907): rho-associated protein kinase 1 [K04514; EC 2.7.11.39]
ROCK2 (107542396): rho-associated protein kinase 2 isoform X1 [K17388; EC 2.7.11.39]
MYL2 (107529566): myosin regulatory light chain 2, ventricular/cardiac muscle isoform [K10351]
EPB41L4B (107537630): band 4.1-like protein 4B [K21111]
STK11 (107534576): serine/threonine-protein kinase STK11 [K07298; EC 2.7.11.1]
PRKAA1 (107545893): 5'-AMP-activated protein kinase catalytic subunit alpha-1 [K07198; EC 2.7.11.31]
PRKAA2 (107530645): 5'-AMP-activated protein kinase catalytic subunit alpha-2 [K07198; EC 2.7.11.31]
PRKAB2 (107543870): 5'-AMP-activated protein kinase subunit beta-2 [K07199]
PRKAB1 (107528511): 5'-AMP-activated protein kinase subunit beta-1 isoform X1 [K07199]
PRKAG1 (107528241): 5'-AMP-activated protein kinase subunit gamma-1 isoform X1 [K07200]
PRKAG2 (107524897): 5'-AMP-activated protein kinase subunit gamma-2 isoform X1 [K07200]
PRKAG3 (107524851): 5'-AMP-activated protein kinase subunit gamma-3 [K07200]
MYH11 (107524357): myosin-11 [K10352]
MYH14 (107531785): myosin-14 [K10352]
MYH10 (107544543): myosin-10 [K10352]
MYH9 (107544784): myosin-9 [K10352]
107533389: myosin light polypeptide 6-like [K12751]
MYL6B (107546178): myosin light chain 6B isoform X1 [K12751]
MYL6 (107546180): myosin light polypeptide 6 isoform X1 [K12751]
107544330: myosin regulatory light polypeptide 9 [K12755]
MYL9 (107542167): myosin regulatory light polypeptide 9 [K12755]
107535889: myosin regulatory light chain 12B [K12757]
107535890: myosin regulatory light polypeptide 9 [K12757]
IGSF5 (107543569): immunoglobulin superfamily member 5 [K06786]
MAGI1 (107545056): membrane-associated guanylate kinase, WW and PDZ domain-containing protein 1 [K05631]
SYNPO (107535224): synaptopodin [K21112]
ACTN4 (107532204): alpha-actinin-4 isoform X1 [K05699]
ACTN1 (107545701): alpha-actinin-1 isoform X1 [K05699]
MICALL2 (107537058): MICAL-like protein 2 isoform X1 [K21068]
RAB8A (107534318): ras-related protein Rab-8A [K07901]
RAB8B (107533721): ras-related protein Rab-8B [K07902]
RAPGEF6 (107525016): rap guanine nucleotide exchange factor 6 isoform X1 [K08020]
RAP1A (107545324): ras-related protein Rap-1A [K04353]
ITGB1 (107525073): integrin beta-1 [K05719]
AFDN (107537017): afadin isoform X1 [K05702]
TJP2 (107538123): tight junction protein ZO-2 isoform X1 [K06098]
RAPGEF2 (107527478): rap guanine nucleotide exchange factor 2 [K08018]
RAP2C (107525762): ras-related protein Rap-2c [K07839]
MARVELD2 (107537804): MARVEL domain-containing protein 2 isoform X1 [K17291]
107530489: tubulin alpha-3 chain [K07374]
TUBAL3 (107542424): tubulin alpha chain-like 3 [K07374]
107528244: tubulin alpha-1B chain-like [K07374]
107528245: tubulin alpha-1B chain isoform X1 [K07374]
TUBA1C (107528246): tubulin alpha-1B chain isoform X1 [K07374]
TUBA4A (107524780): tubulin alpha-4A chain [K07374]
TUBA8 (107524054): tubulin alpha-8 chain isoform X1 [K07374]
107524827: tubulin alpha-1D chain-like [K07374]
107541660: tubulin alpha-1C chain-like [K07374]

[Compounds on the reference map, across all species]
Calcium cation

[Related pathways]
Adherens junction; Regulation of actin cytoskeleton
